Hypericibacter-adhaerens (paromita98/RECONSTRUCTION-OF-GENOME-SCALE-METABOLIC-MODEL): formaldehyde oxidation I
Organism: Hypericibacter adhaerens
7 reactions and 1 gene.

1. D-glucose-6-phosphate aldose-ketose-isomerase, EC 5.3.1.9
   D-glucose-6-phosphate <=> D-fructose-6-phosphate  (cytosol)
   Genes: NZ_CP042582_1_1429220_1427628
   KEGG R00771; MetaNetX MNXR106678

2. beta-D-Glucose 6-phosphate ketol-isomerase, EC 5.3.1.9
   beta-D-Glucose 6-phosphate <=> D-fructose-6-phosphate  (cytosol)
   Genes: NZ_CP042582_1_1429220_1427628

3. D-glucose-6-phosphate:NADP+ 1-oxidoreductase, EC 1.1.1.49
   NADP + D-glucose-6-phosphate <=> H+ + NADPH + 6-phospho-D-glucono-1-5-lactone  (cytosol)
   KEGG R00835; MetaNetX MNXR99907

4. beta-D-Glucose-6-phosphate:NADP+ 1-oxoreductase, EC 1.1.1.49
   NADP + beta-D-Glucose 6-phosphate <=> H+ + NADPH + 6-phospho-D-glucono-1-5-lactone  (cytosol)
   KEGG R02736; MetaNetX MNXR99903

5. D-glucose-6-phosphate:NADP+ 1-oxidoreductase, EC 1.1.1.49
   NADP + 6-O-phosphonato-alpha-D-glucopyranose <=> H+ + NADPH + 6-phospho-D-glucono-1-5-lactone  (cytosol)

6. alpha-D-Glucose 6-phosphate ketol-isomerase, EC 5.3.1.9
   D-glucose-6-phosphate <=> beta-D-Glucose 6-phosphate  (cytosol)
   Genes: NZ_CP042582_1_1429220_1427628

7. alpha-D-Glucose 6-phosphate ketol-isomerase, EC 5.3.1.9
   6-O-phosphonato-alpha-D-glucopyranose <=> 6-O-phosphonato-beta-D-fructofuranose  (cytosol)
   Genes: NZ_CP042582_1_1429220_1427628